PKA activation

Organism: Canis familiaris
Source: Reactome R-CFA-163615; GO: activation of protein kinase A activity (GO:0034199)

Inferred computationally, by protein orthology, from the curated human pathway; names of forms and residue numbers follow that pathway's proteins.

References, PMID: 2165385

Part of: PKA-mediated phosphorylation of CREB

Steps:

Step 1. Adenylate cyclase produces cAMP
Inputs: ATP
Outputs: PPi + cAMP
Compartment: cytosol
Catalysed by: Adenylate cyclase (Mg2+ cofactor) [plasma membrane], calcium- and calmodulin-responsive adenylate cyclase activity
Activators (+): CALM1:4xCa2+
Where:
  cAMP = 3',5'-cyclic AMP(1-)
  Adenylate cyclase (Mg2+ cofactor) = complex of 2 Mg2+, Adenylate cyclase
  Adenylate cyclase = any of ADCY2, ADCY3, ADCY4, ADCY6, ADCY7, ADCY9, ADCY1, ADCY5(1-1261), ADCY8
  CALM1:4xCa2+ = complex of 4 Ca2+, A0A8I3PNY6
References, PMID: 10075700, 16613843
Leads on, in another pathway, to: PDE4A,C,D hydrolyse cAMP (in DARPP-32 events); cAMP hydrolysis by Cam-PDE 1 (in Cam-PDE 1 activation); cAMP hydrolysis by PDE4B (in DARPP-32 events)

Members (10): A0A8I3PNY6, ADCY1, ADCY2, ADCY3, ADCY4, ADCY5, ADCY6, ADCY7, ADCY8, ADCY9